Nitrate reduction (assimilation) in Mesorhizobium tianshanense

Class: Nitrogen metabolism. Proteins placed by automatic annotation (unreviewed entries).

Other members. Genes: IQ26_03171 (A0A562NTS8)
